Phosphatidylglycerol biosynthesis in Bacillus yapensis

Class: Phospholipid metabolism. Proteins placed by automatic annotation (unreviewed entries).

Sub-pathway: phosphatidylglycerol from CDP-diacylglycerol
Step 1 of 2: CDP-diacylglycerol--glycerol-3-phosphate 1-phosphatidyltransferase (EC 2.7.8.5). Genes: pgsA (EKG37_03175, A0A3S0IHN8)
  a CDP-1,2-diacyl-sn-glycerol + sn-glycerol 3-phosphate = a 1,2-diacyl-sn-glycero-3-phospho-(1'-sn-glycero-3'-phosphate) + CMP + H(+) [RHEA:12593]
